MapMan bin: Protein modification > phosphorylation > protein serine/threonine phosphatase superfamily > PPP Fe-Zn-dependent phosphatase families > PP2A-class  phosphatase complexes > regulatory component B2
Species: Capsicum annuum
Database: MapMan bin assignment (PLAZA 5.0)
Identifier: 18.4.25.1.2.4
Parent bin: Protein modification > phosphorylation > protein serine/threonine phosphatase superfamily > PPP Fe-Zn-dependent phosphatase families > PP2A-class  phosphatase complexes

Genes assigned to this bin (3):
- CAN.G1465.12
- CAN.G580.3
- CAN.G786.41
